# Ethylbenzene degradation - Conexibacter woesei
KEGG pathway cwo00642
Organism: Conexibacter woesei (Prokaryotes > Bacteria > Actinomycetota > Conexibacter)
Derived from the reference map by orthology, which does not show that the pathway is active here.
Class: Metabolism > Xenobiotics biodegradation and metabolism

## Reactions
- Benzoylacetyl-CoA => Acetyl-CoA + Benzoyl-CoA. Benzoylacetyl-CoA + CoA <=> Benzoyl-CoA + Acetyl-CoA (R05506, EC 2.3.1.16). Catalysed by acetyl-CoA acyltransferase: Cwoe_2064.
- Ethylbenzene => cis-1,2-Dihydro-3-ethylcatechol. Ethylbenzene + Oxygen + NADH + H+ <=> cis-1,2-Dihydro-3-ethylcatechol + NAD+ (R05440, EC 1.14.12.-). Catalysed by ethylbenzene dioxygenase subunit alpha: Cwoe_0435; ethylbenzene dioxygenase subunit beta: Cwoe_0436; ethylbenzene dioxygenase ferredoxin component: Cwoe_0434.
- 2-Hydroxy-6-oxo-octa-2,4-dienoate => 2-Hydroxy-2,4-pentadienoate + Propanoate. 2-Hydroxy-6-oxo-octa-2,4-dienoate + H2O <=> 2-Hydroxy-2,4-pentadienoate + Propanoate (R05366, EC 3.7.1.-). Catalysed by 2-hydroxy-6-oxo-octa-2,4-dienoate hydrolase: Cwoe_0433.
